Metabolic network seed_Seed122586_1 of Neisseria meningitidis serogroup B (strain ATCC BAA-335 / MC58): one group of reactions.

- glutamate racemase (rxn00193): D-glutamate <=> L-glutamate [cytoplasm]. Genes: peg.439
- D-Ribulose-5-phosphate 3-epimerase (rxn01116): D-ribulose 5-phosphate <=> D-xylulose 5-phosphate [cytoplasm]. Genes: peg.1202
- D-glucose 1-epimerase (rxn01171): beta-D-glucose <=> D-glucose [cytoplasm]. Genes: peg.372
- UDP-N-acetyl-D-glucosamine 2-epimerase (rxn00292): UDP + N-acetyl-D-mannosamine + H(+) <=> UDP-N-acetyl-alpha-D-glucosamine + H2O [cytoplasm]. Genes: peg.68
- ADP-D-glycero-D-manno-heptose 6-epimerase (rxn03511): ADP-D-glycero-beta-D-manno-heptose <=> ADP-L-glycero-beta-D-manno-heptose [cytoplasm]. Genes: peg.804
- dTDP-4-dehydro-6-deoxy-D-glucose 3,5-epimerase (rxn02000): dTDP-4-dehydro-beta-L-rhamnose <=> dTDP-4-dehydro-6-deoxy-alpha-D-glucose [cytoplasm]. Genes: peg.78 or peg.2081
- UDP-N-acetyl-D-glucosamine 2-epimerase (rxn00297): UDP-N-acetyl-alpha-D-mannosamine <=> UDP-N-acetyl-alpha-D-glucosamine [cytoplasm]. Genes: peg.68
- alanine racemase (rxn00283): D-alanine <=> L-alanine [cytoplasm]. Genes: peg.1590
- LL-2,6-Diaminoheptanedioate 2-epimerase (rxn01974): meso-2,6-diaminopimelate <=> (2S,6S)-2,6-diaminopimelate [cytoplasm]. Genes: peg.736

Group: Isomerases: racemases and epimerases (EC 5.1)
